EMBL GEMs Gemmobacter aquatilis DSM 3857: Fatty Acid Metabolism
Organism: Gemmobacter aquatilis DSM 3857
3 reactions.
The model file names no subsystems; reactions are grouped by the subsystem or pathway that their identifiers have in BiGG, VMH, KEGG or MetaCyc, so a group may be only a fragment of its pathway.

1. Fatty acid oxidation (octadecanoate)
   ATP + 9 CoA + 8 FAD + 8 H2O + 8 NAD+ + Octadecanoate (n-C18:0) → 9 Acetyl-CoA + AMP + 8 FADH2 + 8 H+ + 8 NADH + Diphosphate  (cytosol)

2. FAS200
   3 H+ + Malonyl-CoA + 2 NADPH + Octadecanoate (n-C18:0) → CO2 + CoA + H2O + 2 NADP+ + Arachidic acid  (cytosol)

3. PLCD
   H2O + Phosphatidyl 1D myo inositol → 1,2-Diacyl-sn-glycerol (dihexadecanoyl, n-C16:0) + H+ + 1D-myo-Inositol 1-phosphate  (cytosol)